Organism: Sinosporangium album. Proteins placed by automatic annotation (unreviewed entries).

Member: diacylglycerol O-acyltransferase (EC 2.3.1.20). Genes: SAMN05421505_101197 (A0A1G7R0M8)
  an acyl-CoA + a 1,2-diacyl-sn-glycerol = a triacyl-sn-glycerol + CoA [RHEA:10868]

Pathway: triacylglycerol biosynthesis (glycerolipid metabolism) in Sinosporangium album.
